Hormone signaling - Latimeria chalumnae (coelacanth)
KEGG pathway lcm04081
Organism: Latimeria chalumnae (coelacanth) (Eukaryotes > Animals > Fishes > Coelacanthiformes)
The steps and any description are KEGG's general ones. This genome's genes are matched to them by orthology.
Class: Environmental Information Processing > Signaling molecules and interaction

## Interactions and regulation (reference wiring, genes placed by orthology)
TRH activates TRHRA/102365504 [TRHR].
TRHRA/102365504 [TRHR] activates GNA11 group (GNA11, GNAQ, GNB1A, GNB3A, GNB4, GNB5B, GNG2, GNG3, GNG5, GNG7, GNG8, GNG10, GNGT1, GNG12, GNG13, GNGT2A, 102359168 [GNG7]).
GNA11 group activates PLCB1 group (PLCB1, PLCB4A, PLCB2, PLCB3).
Urodilatin activates NPR3.
NPR3 activates GNAI2 group (GNAI2, GNAI3, GNAI1, GNB1A, GNB3A, GNB4, GNB5B, GNG2, GNG3, GNG5, GNG7, GNG8, GNG10, GNGT1, GNG12, GNG13, GNGT2A, 102359168 [GNG7]).
GNAI2 group inhibits ADCY2B group (ADCY2B, ADCY5, ADCY6A, ADCY7, ADCY8, ADCY9A, 102367170 [ADCY2]).
ADCY2B group activates 3',5'-Cyclic AMP.
3',5'-Cyclic AMP activates PRKACBA/102362951 [PKA].
SST1.1/102366284 [SST] activates SSTR1A group (SSTR1A, SSTR2, SSTR3, SSTR4, 102349660 [SSTR1]).
SSTR1A group activates GNAI2 group.
GNRH2 activates GNRHR3/II group (GNRHR3/II, GnRHRI, GNRHR2/nmI, GNRHR, GNRHR1/III).
GNRHR3/II group activates GNA11 group and GNAS group (GNAS, GNB1A, GNB3A, GNB4, GNB5B, GNG2, GNG3, GNG5, GNG7, GNG8, GNG10, GNGT1, GNG12, GNG13, GNGT2A, 102359168 [GNG7]).
GNAS group activates ADCY2B group.
CRHA/UCN1/UCN3L activates CRHR1/102351980 [CRHR2].
CRHR1/102351980 [CRHR2] activates GNA11 group, GNAI2 group and GNAS group.
GHRHRL activates GNAS group.
NPPC group (NPPC, 102364365 [NPPC], 106703556 [NPPC], 106705299 [NPPC]) activates NPR2/102366518 [NPR2] and NPR3.
NPR2/102366518 [NPR2] activates 3',5'-Cyclic GMP.
3',5'-Cyclic GMP activates PRKG2/102357627 [PRKG1]/102345412 [PRKG2].
L-Noradrenaline/L-Adrenaline activates ADRA1A group (ADRA1A, ADRA1B, ADRA1D, 102348461 [ADRA1A]), ADRA2A group (ADRA2A, ADRA2B, ADRA2C, 102365269 [ADRA2B], 102353707 [ADRA2C]) and ADRB1/ADRB2A/ADRB3.
ADRB1/ADRB2A/ADRB3 activates GNAS group and GNAI2 group.
ADRA2A group activates GNAI2 group.
ADRA1A group activates GNA11 group.
HCRT activates HCRTR2/HCRTR1.
HCRTR2/HCRTR1 activates GNA11 group and GNAS group.
AGT activates AGTR1 and AGTR2.
AGTR2 activates GNAI2 group.
GNAI2 group activates NOS1.
AGTR1 activates GNA11 group.
Dopamine activates DRD1 group (DRD1, DRD6B, DRD5A, 102357437 [DRD5]), DRD2 group (DRD2, DRD4B, DRD4-RS, 102361922 [DRD2], 102359087 [DRD3]) and the complex of DRD1 + DRD2/102361922 [DRD2].
DRD2 group activates GNAI2 group.
DRD1 group activates GNAS group.
DRD1 activates GNA11 group.
DRD1 binds DRD2/102361922 [DRD2].
102359631 [OXT] activates OXTR.
OXTR activates GNA11 group.
102359901 [AVP] activates AVPR1AA/AVPR1B and AVPR2/AVPR2B.1.
AVPR2/AVPR2B.1 activates GNA11 group.
AVPR1AA/AVPR1B activates GNAS group.
MCHR2A activates GNA11 group and GNAI2 group.
IGF1 group (IGF1, IGF2B, 102365620 [IGF1], 102347414 [IGF2]) activates IGF1RA.
IGF1RA activates IRS1 group (IRS1, IRS2, IRS4, 102367331 [IRS1]).
IRS1 group activates PIK3CA group (PIK3CA, PIK3CD, PIK3CB, PIK3R3B, PIK3R1, 102351332 [PIK3CA_B_D]).
GCGB/102362804 [GCG] activates GCGR/102363678 [GCGR].
GCGR/102363678 [GCGR] activates GNAS group and GNA11 group.
PENKB/PDYN/PNOC activates OPRD1 group (OPRD1, OPRK1, OPRM1, OPRL1).
OPRD1 group activates GNA11 group and GNAI2 group.
TSHB/CGA/102362870 [TSHB] activates TSHR.
TSHR activates GNAS group and GNA11 group.
GH1/SMTLA activates GHRA.
GHRA activates JAK2.
JAK2 activates STAT5A/STAT6.
beta-Endorphin activates OPRD1 group.
IAPP activates RAMP1 group (RAMP1, RAMP2, 102362254 [RAMP1], 102346991 [RAMP2], 102350070 [RAMP3]).
RAMP1 group activates GNAS group.
EPOA activates EPOR.
EPOR activates JAK2.
GHRL activates GHSRA/102356891 [GHSR].
GHSRA/102356891 [GHSR] activates GNAS group and GNA11 group.
CGA activates FSHR.
FSHR activates GNAS group.
3',5'-Cyclic AMP activates RAPGEF4A.
LHB/CGA activates LHCGR.
LHCGR activates GNAS group and GNA11 group.
alpha-Melanotropin/beta-Melanotropin/gamma-Melanotropin activates MC1R group (MC1R, MC3R, MC4R, MC5RA).
MC1R group activates GNAS group, GNAI2 group and GNA11 group.
Corticotropin activates MC1R group.
CCK activates CCKAR.
CCKAR activates GNA11 group and GNA12A group (GNA12A, GNA13A, GNB1A, GNB3A, GNB4, GNB5B, GNG2, GNG3, GNG5, GNG7, GNG8, GNG10, GNGT1, GNG12, GNG13, GNGT2A, 102359168 [GNG7]).
GNA12A group activates RHOCB/RHOA/102348524 [RHOA].
GUCY2CA activates 3',5'-Cyclic GMP.
GIPR activates GNAS group.
JAK2 activates STAT3/STAT5A/STAT6.
Triiodothyronine activates THRA/THRB.
Glucagon-like peptide 1 activates 102353689 [GLP1R].
102353689 [GLP1R] activates GNAS group and GNA11 group.
Triiodothyronine activates ITGAV/ITGB3B.
ITGAV/ITGB3B activates PLCB1 group and SRC.
Thyroxine activates ITGAV/ITGB3B.
MLN activates MLNR.
Estradiol-17beta activates ESR2A and GPER1.
GPER1 activates GNAS group.
ESR2A activates SRC.
SRC activates PIK3CA group.
SMAD1/SMAD5/SMAD9 activates SMAD4A/SMAD10A.
PTHLHA/102364844 [PTHLH] activates PTH1R/102361604 [PTH1R].
PTH1R/102361604 [PTH1R] activates GNA11 group and GNAS group.
ADIPOQA/102346019 [ADIPOQ] activates ADIPOR2/ADIPOR1A/102350151 [ADIPOR].
ADIPOR2/ADIPOR1A/102350151 [ADIPOR] activates APPL1.
APPL1 activates STK11.
LEP activates LEPR.
LEPR activates JAK2.
MPL activates JAK2.

## Genes
PIK3CA (102350948): phosphatidylinositol-4,5-bisphosphate 3-kinase catalytic subunit alpha [K00922; EC 2.7.1.153]
102351332: phosphatidylinositol 4,5-bisphosphate 3-kinase catalytic subunit alpha isoform-like [K00922; EC 2.7.1.153]
PIK3CD (102351622): phosphatidylinositol-4,5-bisphosphate 3-kinase catalytic subunit delta [K00922; EC 2.7.1.153]
PIK3CB (102359335): phosphatidylinositol-4,5-bisphosphate 3-kinase catalytic subunit beta [K00922; EC 2.7.1.153]
DIO1 (102358780): type I thyroxine 5'-deiodinase [K01562; EC 1.21.99.4]
PIK3R3B (102348007): phosphatidylinositol 3-kinase regulatory subunit gamma [K02649]
PIK3R1 (102353218): phosphoinositide-3-kinase regulatory subunit 1 [K02649]
ADRA1A (102346555): alpha-1A adrenergic receptor [K04135]
102348461: adrenergic receptor alpha-1A [K04135]
ADRA1B (102367148): adrenoceptor alpha 1B [K04136]
ADRA1D (102346191): adrenergic receptor alpha-1D [K04137]
ADRA2A (102348663): adrenergic receptor alpha-2A [K04138]
ADRA2B (102359002): adrenergic receptor alpha-2B [K04139]
102365269: adrenergic receptor alpha-2B [K04139]
102353707: adrenergic receptor alpha-2C [K04140]
ADRA2C (102355811): adrenergic receptor alpha-2C [K04140]
ADRB1 (102359969): adrenoceptor beta 1 [K04141]
ADRB2A (102362748): adrenergic receptor beta-2 [K04142]
ADRB3 (102361981): adrenoceptor beta 3 [K04143]
DRD1 (102347333): dopamine receptor D1 [K04144]
DRD2 (102359370): dopamine receptor D2 [K04145]
102361922: dopamine receptor D2 [K04145]
102359087: dopamine receptor D3 [K04146]
DRD4B (102349281): dopamine receptor D4 [K04147]
DRD4-RS (102352528): dopamine receptor D4 [K04147]
AGTR1 (102347667): angiotensin II receptor type 1 [K04166]
AGTR2 (102361841): angiotensin II receptor type 2 [K04167]
CCKAR (102364636): cholecystokinin A receptor [K04194]
MC1R (102365500): melanocortin 1 receptor [K04199]
MC3R (102347599): melanocortin 3 receptor [K04201]
MC4R (102355468): melanocortin 4 receptor [K04202]
MC5RA (102367047): melanocortin 5 receptor [K04203]
OPRD1 (102352297): delta-type opioid receptor [K04213]
OPRK1 (102367389): kappa-type opioid receptor [K04214]
OPRM1 (106702075): mu-type opioid receptor [K04215]
OPRL1 (102367163): nociceptin receptor [K04216]
102349660: somatostatin receptor 1 [K04217]
SSTR1A (102367008): somatostatin receptor 1 [K04217]
SSTR2 (102356254): somatostatin receptor 2 [K04218]
SSTR3 (102352821): somatostatin receptor 3 [K04219]
SSTR4 (102348721): somatostatin receptor 4 [K04220]
AVPR1AA (102362417): arginine vasopressin receptor 1A [K04226]
AVPR1B (102367592): arginine vasopressin receptor 1B [K04227]
AVPR2 (102353216): arginine vasopressin receptor 2 [K04228]
AVPR2B.1 (102364818): arginine vasopressin receptor 2 [K04228]
OXTR (102363165): oxytocin receptor [K04229]
HCRTR2 (102349219): hypocretin (orexin) receptor 2 [K04239]
HCRTR1 (102361429): hypocretin (orexin) receptor 2 [K04239]
GPER1 (102356169): G-protein coupled estrogen receptor 1 [K04246]
FSHR (102366875): follicle stimulating hormone receptor [K04247]
LHCGR (102367139): lutropin-choriogonadotropic hormone receptor [K04248]
TSHR (102351480): thyrotropin receptor [K04249]
GNRHR3/II (102346610): gonadotropin-releasing hormone II receptor-like [K04280]
GnRHRI (102355733): gonadotropin-releasing hormone receptor-like [K04280]
GNRHR2/nmI (102363373): gonadotropin-releasing hormone II receptor-like [K04280]
GNRHR (102364206): gonadotropin releasing hormone receptor [K04280]
GNRHR1/III (102366752): gonadotropin-releasing hormone II receptor-like [K04280]
TRHRA (102352144): thyrotropin releasing hormone receptor [K04282]
102365504: thyrotropin-releasing hormone receptor [K04282]
GHSRA (102346476): growth hormone secretagogue receptor [K04284]
102356891: growth hormone secretagogue receptor [K04284]
PRKACBA (102359855): protein kinase cAMP-activated catalytic subunit beta [K04345; EC 2.7.11.11]
102362951: cAMP-dependent protein kinase catalytic subunit alpha [K04345; EC 2.7.11.11]
GNA12A (102367557): G protein subunit alpha 12 [K04346]
GNG12 (102348748): G protein subunit gamma 12 [K04347]
RAPGEF4A (102366727): Rap guanine nucleotide exchange factor 4 [K04351]
JAK2 (102352797): Janus kinase 2 [K04447; EC 2.7.10.2]
SMAD4A (102353847): SMAD family member 4 [K04501]
SMAD10A (102358988): mothers against decapentaplegic homolog 4-like [K04501]
102348524: rho-related GTP-binding protein RhoC [K04513]
RHOCB (102351192): ras homolog family member C [K04513]
RHOA (102363105): ras homolog family member A [K04513]
INS (102348278): insulin [K04526]
GNB1A (102367354): G protein subunit beta 1 [K04536]
GNB4 (102350687): G protein subunit beta 4 [K04538]
GNB5B (102360347): G protein subunit beta 5 [K04539]
GNG3 (102353070): G protein subunit gamma 3 [K04540]
GNG5 (102361158): G protein subunit gamma 5 [K04542]
102359168: guanine nucleotide-binding protein G(I)/G(S)/G(O) subunit gamma-7-like [K04543]
GNG7 (102359885): G protein subunit gamma 7 [K04543]
GNG8 (102345532): G protein subunit gamma 8 [K04544]
GNG10 (102359579): G protein subunit gamma 10 [K04545]
GNGT1 (102365300): guanine nucleotide-binding protein G(T) subunit gamma-T1 [K04546, K04548]
GNG13 (102366512): G protein subunit gamma 13 [K04547]
GNGT2A (102345332): G protein subunit gamma transducin 2 [K04549]
CRHR1 (102359764): corticotropin releasing hormone receptor 1 [K04578]
102351980: corticotropin releasing hormone receptor 2 [K04579]
GIPR (102348810): gastric inhibitory polypeptide receptor [K04580]
102353689: glucagon-like peptide 1 receptor [K04581]
102363678: glucagon receptor [K04583]
GCGR (102365371): glucagon receptor [K04583]
GHRHRL (102357760): growth hormone releasing hormone receptor [K04584]
PTH1R (102358343): parathyroid hormone receptor 1 [K04585]
102361604: parathyroid hormone receptor 1 [K04585]
GNAI2 (102361424): guanine nucleotide-binding protein G(i) subunit alpha-2 [K04630]
GNAI3 (102362833): G protein subunit alpha i3 [K04630]
GNAI1 (102364585): guanine nucleotide-binding protein G(i) subunit alpha-1 [K04630]
GNAS (102352483): GNAS complex locus [K04632]
GNA11 (102352409): guanine nucleotide-binding protein subunit alpha-11 [K04634]
GNAQ (102359416): guanine nucleotide-binding protein G(q) subunit alpha [K04634]
GNA13A (102364864): G protein subunit alpha 13 [K04639]
AMH (102351577): anti-Mullerian hormone [K04665]
BMPR1AA (102349403): bone morphogenetic protein receptor type 1A [K04673; EC 2.7.11.30]
ACVR1 (102345137): activin A receptor type 1 [K04675; EC 2.7.11.30]
ACVR1L (102356523): activin receptor type-1-like [K04675; EC 2.7.11.30]
ACVRL1 (102363253): activin A receptor like type 1 [K04675; EC 2.7.11.30]
SMAD1 (102346718): mothers against decapentaplegic homolog 1 [K04676]
STAT3 (102365345): signal transducer and activator of transcription 3 [K04692]
MCHR2A (106703344): melanin-concentrating hormone receptor 2 [K05054]
LEPR (102364165): leptin receptor [K05062]
EPOR (102346018): erythropoietin receptor [K05079]
GHRA (102353866): growth hormone receptor [K05080]
MPL (106706045): thrombopoietin receptor [K05082]
IGF1RA (102367342): insulin like growth factor 1 receptor [K05087; EC 2.7.10.1]
CCK (102353092): cholecystokinin [K05226]
POMCA (102350115): proopiomelanocortin [K05228]
SST1.1 (102350080): somatostatin [K05237]
102366284: somatostatin-like [K05237]
102359901: vasotocin-neurophysin VT-like [K05242]
102359631: mesotocin-neurophysin MT-like [K05243]
HCRT (102367137): hypocretin neuropeptide precursor [K05246]
102362870: thyrotropin subunit beta-like [K05251]
TSHB (102363810): thyroid stimulating hormone beta [K05251]
GNRH2 (102359356): gonadotropin releasing hormone 2 [K05252]
TRH (102353026): thyrotropin releasing hormone [K05253]
GHRL (102354515): ghrelin and obestatin prepropeptide [K05254]
CRHA (102361914): corticotropin releasing hormone [K05256]
UCN3L (102365668): urocortin 3 [K05257]
102362804: exendin-3-like [K05259]
GCGB (102366626): glucagon [K05259]
VIP (102357334): vasoactive intestinal peptide [K05264]
MLN (102346893): promotilin [K05265]
MLNR (102345419): motilin receptor [K05266]
PRLH2 (102350401): prolactin-releasing peptide-like [K05269]
PRLH (102360749): prolactin releasing hormone [K05269]
LEP (102366460): leptin [K05424]
EPOA (102362147): erythropoietin [K05437]
GH1 (102349296): somatotropin-like [K05438]
SMTLA (102356179): somatolactin-like [K05438]
102358230: prolactin-like [K05439]
PRL2 (102365465): prolactin-like [K05439]
IGF1 (102361051): insulin like growth factor 1 [K05459]
102365620: insulin-like growth factor I [K05459]
THRA (102345437): thyroid hormone receptor, alpha [K05547]
SRC (102360542): SRC proto-oncogene, non-receptor tyrosine kinase [K05704; EC 2.7.10.2]
DRD6B (102347510): dopamine receptor D5 [K05840]
DRD5A (102355261): dopamine receptor D5 [K05840]
102357437: dopamine receptor D5 [K05840]
PLCB1 (102345855): phospholipase C beta 1 [K05858; EC 3.1.4.11]
PLCB4A (102348275): phospholipase C beta 4 [K05858; EC 3.1.4.11]
PLCB2 (102362364): phospholipase C beta 2 [K05858; EC 3.1.4.11]
PLCB3 (102365542): phospholipase C beta 3 [K05858; EC 3.1.4.11]
ITGAV (102367090): integrin subunit alpha V [K06487]
ITGB3B (102349935): integrin subunit beta 3 [K06493]
IRS2 (102364884): insulin receptor substrate 2 [K07187]
IRS4 (102366705): insulin receptor substrate 4 [K07187]
102346019: adiponectin-like [K07296]
ADIPOQA (102362467): adiponectin-like [K07296]
102350151: adiponectin receptor protein 1-like [K07297]
ADIPOR2 (102351818): adiponectin receptor 2 [K07297]
ADIPOR1A (102366135): adiponectin receptor 1 [K07297]
STK11 (102364462): serine/threonine kinase 11 [K07298; EC 2.7.11.1]
102357627: cGMP-dependent protein kinase 1-like [K07376; EC 2.7.11.12]
GNB3A (102348681): G protein subunit beta 3 [K07825]
GNG2 (102347084): G protein subunit gamma 2 [K07826]
IAPP (102361178): islet amyloid polypeptide [K08039]
ADCY2B (102365947): adenylate cyclase 2 [K08042; EC 4.6.1.1]
102367170: adenylate cyclase 2 [K08042; EC 4.6.1.1]
ADCY5 (102353581): adenylate cyclase 5 [K08045; EC 4.6.1.1]
ADCY6A (102366154): adenylate cyclase 6 [K08046; EC 4.6.1.1]
ADCY7 (102351065): adenylate cyclase 7 [K08047; EC 4.6.1.1]
ADCY8 (102346737): adenylate cyclase 8 [K08048; EC 4.6.1.1]
ADCY9A (102363182): adenylate cyclase 9 [K08049; EC 4.6.1.1]
SLC16A10 (102352825): MFS transporter, MCT family, solute carrier family 16 (monocarboxylic acid transporters), member 10 [K08187]
106703800: MFS transporter, MCT family, solute carrier family 16 (monocarboxylic acid transporters), member 10 [K08187]
SLC16A2 (102346376): MFS transporter, MCT family, solute carrier family 16 (monocarboxylic acid transporters), member 2 [K08231]
THRB (102354181): thyroid hormone receptor beta [K08362]
RAMP1 (102359770): receptor activity modifying protein 1 [K08447]
102362254: receptor activity modifying protein 1 [K08447]
102346991: receptor activity modifying protein 2 [K08448]
RAMP2 (102361958): receptor activity modifying protein 2 [K08448]
102350070: receptor activity modifying protein 3 [K08449]
LHB (102360885): lutropin subunit beta [K08521]
CGA (102359455): glycoprotein hormones, alpha polypeptide [K08522]
ESR2A (102366308): estrogen receptor 2 [K08551]
APPL1 (102354094): adaptor protein, phosphotyrosine interacting with PH domain and leucine zipper 1 [K08733]
102361614: solute carrier organic anion transporter family member 1C1-like [K08747]
SLCO1C1 (102362505): solute carrier organic anion transporter family member 1C1 [K08747]
AGT (102362756): angiotensinogen [K09821]
STAT5A (102348150): signal transducer and activator of transcription 5B [K11224]
STAT6 (102350580): signal transducer and activator of transcription 6 [K11224]
GUCY2CA (102346928): guanylate cyclase 2C [K12320; EC 4.6.1.2]
102366518: atrial natriuretic peptide receptor 2-like [K12324; EC 4.6.1.2]
NPR2 (102367462): atrial natriuretic peptide receptor 2-like [K12324; EC 4.6.1.2]
NPR3 (102365583): atrial natriuretic peptide clearance receptor [K12325]
102350069: islet amyloid polypeptide-like [K12332]
CALCA (102357579): calcitonin gene-related peptide-like [K12332]
NPPC (102350545): natriuretic peptide C [K12336]
102364365: C-type natriuretic peptide-like [K12336]
106703556: C-type natriuretic peptide prohormone-like [K12336]
106705299: C-type natriuretic peptide-like [K12336]
NOS1 (102348281): nitric oxide synthase 1 [K13240; EC 1.14.13.39]
BMPR1BA (102364169): bone morphogenetic protein receptor type 1B [K13578; EC 2.7.11.30]
102347414: insulin-like growth factor III [K13769]
IGF2B (102348010): insulin like growth factor 2 [K13769]
HEPH (102366760): hephaestin [K14735; EC 1.16.3.1]
PDYN (102364271): prodynorphin [K15840]
IRS1 (102366510): insulin receptor substrate 1 [K16172]
102367331: insulin receptor substrate 1-B-like [K16172]
SMAD5 (102362811): mothers against decapentaplegic homolog 5 [K16790]
SMAD9 (102367705): mothers against decapentaplegic homolog 9 [K16791]
DIO2 (102351745): type II thyroxine 5'-deiodinase [K17904; EC 1.21.99.4]
PENKB (102363831): proenkephalin [K18832]
102345412: cGMP-dependent protein kinase 1-like [K19477; EC 2.7.11.12]
PRKG2 (102361824): cGMP-dependent protein kinase 2 [K19477; EC 2.7.11.12]
PTHLHA (102349112): parathyroid hormone like hormone [K22608]
102364844: parathyroid hormone-related protein-like [K22608]
HAMP (102355928): hepcidin [K23106]
UCN1 (102352951): urocortin [K23142]
PNOC (102360586): prepronociceptin [K25696]
